Glyoxylate Metabolism in Salinisphaera hydrothermalis C41B8
Subsystem of EMBL GEMs Salinisphaera hydrothermalis C41B8, a genome-scale metabolic model of Salinisphaera hydrothermalis C41B8. It holds 3 reactions and 3 genes.
The model file names no subsystems; reactions are grouped by the subsystem or pathway that their identifiers have in BiGG, VMH, KEGG or MetaCyc, so a group may be only a fragment of its pathway.

- ATP + (R)-Glycerate => 3-Phospho-D-glycerate + ADP + H+ in the cytosol. Glycerate kinase (EC 2.7.1.31), encoded by WP_051883622.1.
- Glyoxylate + H+ + NADH => Glycolate + NAD+ in the cytosol. Glycolate dehydrogenase (NAD) (EC 1.1.1.79), encoded by WP_037332955.1 or WP_051882965.1.
- Glyoxylate + H+ + NADPH => Glycolate + NADP+ in the cytosol. Glycolate dehydrogenase (NADP) (EC 1.1.1.79), encoded by WP_051882965.1.

Genes: WP_051883622.1, WP_037332955.1, WP_051882965.1